Threonine and Lysine Metabolism in Bacillus halmapalus DSM 8723
Subsystem of EMBL GEMs Bacillus halmapalus DSM 8723, a genome-scale metabolic model of Bacillus halmapalus DSM 8723. It holds 14 reactions and 21 genes.
The model file names no subsystems; reactions are grouped by the subsystem or pathway that their identifiers have in BiGG, VMH, KEGG or MetaCyc, so a group may be only a fragment of its pathway.

1. Aspartate kinase, EC 2.7.2.4
   L-Aspartate + ATP <-> 4-Phospho-L-aspartate + ADP  (cytosol)
   Genes: WP_078379481.1 or WP_078380849.1

2. Aspartate-semialdehyde dehydrogenase, EC 1.2.1.11
   L-Aspartate 4-semialdehyde + NADP+ + Phosphate <-> 4-Phospho-L-aspartate + H+ + NADPH  (cytosol)
   Genes: WP_078380850.1

3. L-allo-threonine dehydrogenase, EC 1.1.1.381
   L-Allo-threonine + NADP+ <-> L-2-Amino-3-oxobutanoate + H+ + NADPH  (cytosol)
   Genes: WP_078379925.1 or WP_078382087.1

4. Homoserine dehydrogenase (NADPH), EC 1.1.1.3
   L-Homoserine + NADP+ <-> L-Aspartate 4-semialdehyde + H+ + NADPH  (cytosol)
   Genes: WP_078379113.1 or WP_078381283.1

5. Dihydrodipicolinate synthase
   L-Aspartate 4-semialdehyde + Pyruvate -> 2,3-Dihydrodipicolinate + H+ + 2 H2O  (cytosol)
   Genes: WP_078380848.1

6. Dihydrodipicolinate reductase (NADPH), EC 1.3.1.26
   2,3-Dihydrodipicolinate + H+ + NADPH -> NADP+ + 2,3,4,5-Tetrahydrodipicolinate  (cytosol)
   Genes: WP_078380207.1

7. Tetrahydrodipicolinate succinylase, EC 2.3.1.117
   H2O + Succinyl-CoA + 2,3,4,5-Tetrahydrodipicolinate -> CoA + N-Succinyl-2-L-amino-6-oxoheptanedioate  (cytosol)
   Genes: WP_078378945.1

8. Succinyldiaminopimelate transaminase, EC 2.6.1.17
   2-Oxoglutarate + N-Succinyl-LL-2,6-diaminoheptanedioate <-> L-Glutamate + N-Succinyl-2-L-amino-6-oxoheptanedioate  (cytosol)

9. Homoserine kinase, EC 2.7.1.39
   ATP + L-Homoserine -> ADP + H+ + O-Phospho-L-homoserine  (cytosol)
   Genes: WP_078379115.1

10. Threonine synthase, EC 4.2.3.1
   H2O + O-Phospho-L-homoserine -> Phosphate + L-Threonine  (cytosol)
   Genes: WP_078379114.1 or WP_078380051.1

11. Succinyl-diaminopimelate desuccinylase, EC 3.5.1.18
   H2O + N-Succinyl-LL-2,6-diaminoheptanedioate -> LL-2,6-Diaminoheptanedioate + Succinate  (cytosol)
   Genes: WP_078379343.1 or WP_078379908.1 or WP_078380313.1 or WP_078380399.1 or WP_078382711.1

12. Diaminopimelate epimerase, EC 5.1.1.7
   LL-2,6-Diaminoheptanedioate <-> Meso-2,6-Diaminoheptanedioate  (cytosol)
   Genes: WP_078379184.1

13. Diaminopimelate decarboxylase, EC 4.1.1.20
   Meso-2,6-Diaminoheptanedioate + H+ -> CO2 + L-Lysine  (cytosol)
   Genes: WP_078380114.1

14. Lysine decarboxylase, EC 4.1.1.18
   H+ + L-Lysine -> 1,5-Diaminopentane + CO2  (cytosol)
   Genes: WP_078378411.1

Genes: WP_078380850.1, WP_078379481.1, WP_078380849.1, WP_078379925.1, WP_078382087.1, WP_078380114.1, WP_078379184.1, WP_078380207.1, WP_078380848.1, WP_078379113.1, WP_078381283.1, WP_078379115.1, WP_078378411.1, WP_078379343.1, WP_078379908.1, WP_078380313.1, WP_078380399.1, WP_078382711.1, WP_078378945.1, WP_078379114.1, WP_078380051.1